# Novobiocin biosynthesis - Streptomyces lunaelactis
KEGG pathway slk00401
Organism: Streptomyces lunaelactis (Prokaryotes > Bacteria > Actinomycetota > Streptomyces)
The steps and any description are KEGG's general ones. This genome's genes are matched to them by orthology.
Class: Metabolism > Biosynthesis of other secondary metabolites

## Reactions
* L-Tyrosine <=> 3-(4-Hydroxyphenyl)pyruvate. L-Tyrosine + 2-Oxoglutarate <=> 3-(4-Hydroxyphenyl)pyruvate + L-Glutamate (R00734, EC 2.6.1.1, 2.6.1.9). Catalysed by aspartate aminotransferase: SLUN_23745; histidinol-phosphate aminotransferase: SLUN_08990, SLUN_10040, hisC (SLUN_19685).
* Prephenate => 3-(4-Hydroxyphenyl)pyruvate. Prephenate + NAD+ <=> 3-(4-Hydroxyphenyl)pyruvate + CO2 + NADH + H+ (R01728, EC 1.3.1.12). Catalysed by prephenate dehydrogenase: SLUN_08405, SLUN_21350.
